Fat digestion and absorption - Antechinus flavipes (yellow-footed antechinus)
KEGG pathway afz04975
Organism: Antechinus flavipes (yellow-footed antechinus) (Eukaryotes > Animals > Mammals > other Metatheria)
The steps and any description are KEGG's general ones. This genome's genes are matched to them by orthology.
Class: Organismal Systems > Digestive system

Fat is an important energy source from food. More than 95% of dietary fat is long-chain triacylglycerols (TAG), the remaining being phospholipids (4.5%) and sterols. In the small intestine lumen, dietary TAG is hydrolyzed to fatty acids (FA) and monoacylglycerols (MAG) by pancreatic lipase. These products are then emulsified with the help of phospholipids (PL) and bile acids (BA) present in bile to form micelles. Free FAs and MAGs are taken up by the enterocyte where they are rapidly resynthesized in endoplasmic reticulum (ER) to form TAG. PLs from the diet as well as bile - mainly LPA - too are absorbed by the enterocyte and are acylated to form phosphatidic acid (PA), which is also converted into TAG. Absorbed cholesterol (CL) is acylated to cholesterol esters (CE). Within the ER, TAG joins CE and apolipoprotein B (ApoB) to form chylomicrons that enter circulation through the lymph.

Interactions and regulation (reference wiring, genes placed by orthology):
- FABP2 binds Fatty acid.
- FABP1 binds Fatty acid.

Genes:
- ACAT1 (127554956): acetyl-CoA acetyltransferase, mitochondrial [K00626; EC 2.3.1.9]
- ACAT2 (127562380): acetyl-CoA acetyltransferase, cytosolic [K00626; EC 2.3.1.9]
- PLA2G10 (127539220): secretory phospholipase A2 [K01047; EC 3.1.1.4]
- PLA2G1B (127545553): secretory phospholipase A2 [K01047; EC 3.1.1.4]
- PLA2G3 (127548738): secretory phospholipase A2 [K01047; EC 3.1.1.4]
- PLA2G12B (127551932): secretory phospholipase A2 [K01047; EC 3.1.1.4]
- PLA2G2D (127555784): secretory phospholipase A2 [K01047; EC 3.1.1.4]
- 127555785: secretory phospholipase A2 [K01047; EC 3.1.1.4]
- 127555787: secretory phospholipase A2 [K01047; EC 3.1.1.4]
- 127556030: secretory phospholipase A2 [K01047; EC 3.1.1.4]
- PLA2G2C (127557520): secretory phospholipase A2 [K01047; EC 3.1.1.4]
- PLA2G2F (127557521): secretory phospholipase A2 [K01047; EC 3.1.1.4]
- 127557522: secretory phospholipase A2 [K01047; EC 3.1.1.4]
- 127557523: secretory phospholipase A2 [K01047; EC 3.1.1.4]
- 127544868: phospholipid phosphatase [K01080; EC 3.1.3.4, 3.1.3.113, 3.1.3.114, 3.1.3.115]
- PLPP2 (127545253): phospholipid phosphatase [K01080; EC 3.1.3.4, 3.1.3.113, 3.1.3.114, 3.1.3.115]
- PLPP1 (127557456): phospholipid phosphatase [K01080; EC 3.1.3.4, 3.1.3.113, 3.1.3.114, 3.1.3.115]
- PLPP3 (127563260): phospholipid phosphatase [K01080; EC 3.1.3.4, 3.1.3.113, 3.1.3.114, 3.1.3.115]
- ABCA1 (127541818): ATP-binding cassette, subfamily A (ABC1), member 1 [K05641]
- ABCG5 (127548033): ATP-binding cassette, subfamily G (WHITE), member 5 (sterolin 1) [K05683]
- ABCG8 (127548035): ATP-binding cassette, subfamily G (WHITE), member 8 (sterolin 2) [K05684]
- CD36 (127564273): platelet glycoprotein 4 [K06259]
- SLC27A1 (127544667): solute carrier family 27 (fatty acid transporter), member 1/4 [K08745; EC 6.2.1.-]
- SLC27A4 (127550851): solute carrier family 27 (fatty acid transporter), member 1/4 [K08745; EC 6.2.1.-]
- FABP1 (127547474): fatty acid-binding protein, liver [K08750]
- FABP2 (127540377): fatty acid-binding protein 2, intestinal [K08751]
- APOA1 (127555024): apolipoprotein A-I [K08757]
- APOA4 (127555022): apolipoprotein A-IV [K08760]
- DGAT1 (127544606): diacylglycerol O-acyltransferase 1 [K11155; EC 2.3.1.20, 2.3.1.75, 2.3.1.76]
- DGAT2 (127555061): diacylglycerol O-acyltransferase 2 [K11160; EC 2.3.1.20, 2.3.1.75]
- CEL (127546841): bile salt-stimulated lipase [K12298; EC 3.1.1.3, 3.1.1.13]
- AGPAT2 (127550974): lysophosphatidate acyltransferase [K13509; EC 2.3.1.51]
- AGPAT1 (127561107): lysophosphatidate acyltransferase [K13509; EC 2.3.1.51]
- SCARB1 (127545383): scavenger receptor class B member 1 isoform X1 [K13885]
- 127547143: pancreatic triacylglycerol lipase [K14073; EC 3.1.1.3]
- 127551613: pancreatic lipase-related protein 1 [K14074; EC 3.1.1.3]
- 127551614: pancreatic lipase-related protein 2 [K14075; EC 3.1.1.3]
- 127547010: gastric triacylglycerol lipase [K14452; EC 3.1.1.3]
- GOT2 (127547644): aspartate aminotransferase, mitochondrial [K14455; EC 2.6.1.1]
- MOGAT3 (127560954): 2-acylglycerol O-acyltransferase 3 [K14456; EC 2.3.1.20, 2.3.1.22]
- MOGAT2 (127555064): 2-acylglycerol O-acyltransferase 2 [K14457; EC 2.3.1.22]
- CLPS (127561208): colipase [K14460]
- NPC1L1 (127548829): Niemann-Pick C1-like protein 1 [K14461]
- APOB (127547281): apolipoprotein B [K14462]
- MTTP (127542046): microsomal triglyceride transfer protein large subunit [K14463]
